Klebsiella pneumoniae INF322
============================

Carbohydrate-active enzymes of this genome, by CAZy family (locus or protein name [GenBank protein]).
Taxonomy ID: 573
Lineage: cellular organisms; Bacteria; Pseudomonadati; Pseudomonadota; Gammaproteobacteria; Enterobacterales; Enterobacteriaceae; Klebsiella; complex; Klebsiella pneumoniae
Glycoside Hydrolases (GH) in 65 proteins; GlycosylTransferases (GT) in 48 proteins; Polysaccharide Lyases (PL) in 1 proteins; Carbohydrate Esterases (CE) in 5 proteins; Carbohydrate-Binding Modules (CBM) in 15 proteins

GH1
  CTI52_08495 [ATQ87889.1]
  CTI52_06010 [ATQ87441.1]
  CTI52_18010 [ATQ89630.1]
  CTI52_04665 [ATQ87187.1]
  CTI52_05165 [ATQ87280.1]
  CTI52_06100 [ATQ87458.1]
  CTI52_11660 [ATQ88455.1]
  CTI52_07220 [ATQ87657.1]
GH2
  CTI52_27205 (LacZ) [ATQ91487.1]
  CTI52_13540 (LacZ) [ATQ88800.1]
GH3
  CTI52_16405 [ATQ89339.1]
  CTI52_08530 [ATQ87895.1]
GH4
  CTI52_00110 [ATQ86347.1]
  CTI52_24595 [ATQ90801.1]
  CTI52_15035 [ATQ89084.1]
  CTI52_00500 [ATQ86418.1]
  CTI52_13130 [ATQ88723.1]
  CTI52_15735 [ATQ89216.1]
  CTI52_23865 [ATQ91385.1]
GH5+CBM35
  CTI52_06005 [ATQ87440.1]
GH8
  CTI52_01220 [ATQ86548.1]
  CTI52_01260 [ATQ86555.1]
GH13
  CTI52_00950 [ATQ86502.1]
  CTI52_23855 (TreC) [ATQ90666.1]
  CTI52_12300 [ATQ88574.1]
  CTI52_09325 [ATQ88034.1]
GH18
  CTI52_15905 [ATQ89248.1]
GH23
  CTI52_06895 [ATQ87595.1]
  CTI52_24920 [ATQ90861.1]
  CTI52_04305 [ATQ87117.1]
  CTI52_09950 [ATQ88146.1]
  CTI52_22675 [ATQ91371.1]
GH23+CBM50+CBM50
  CTI52_21430 [ATQ90236.1]
GH31
  CTI52_00490 [ATQ86416.1]
  CTI52_17980 [ATQ89625.1]
GH32
  CTI52_05105 [ATQ91208.1]
  CTI52_19875 [ATQ89958.1]
GH36
  CTI52_25745 [ATQ91004.1]
GH37
  CTI52_09960 (TreA) [ATQ88148.1]
  CTI52_01325 (TreF) [ATQ86568.1]
GH42
  CTI52_24050 [ATQ90703.1]
  CTI52_20295 [ATQ90032.1]
GH43
  CTI52_22010 [ATQ90342.1]
GH43+CBM91
  CTI52_03585 [ATQ86990.1]
  CTI52_23375 [ATQ90588.1]
GH53
  CTI52_20300 [ATQ90033.1]
GH77
  CTI52_01755 [ATQ86650.1]
GH102
  CTI52_05525 [ATQ87349.1]
GH103
  CTI52_06185 [ATQ87475.1]
GH105
  CTI52_09490 [ATQ88062.1]
GH108
  CTI52_15295 [ATQ89133.1]
  CTI52_14835 [ATQ89046.1]
GH186
  CTI52_16620 (MdoG) [ATQ89380.1]
  CTI52_11750 (MdoD) [ATQ88473.1]
GHnc
  CTI52_03800 [ATQ87028.1]
  CTI52_27875 [ATQ91581.1]
  CTI52_03835 [ATQ87033.1]
  CTI52_00960 [ATQ86503.1]
  CTI52_16450 [ATQ91307.1]
GT2
  CTI52_24545 (PgaC) [ATQ90792.1]
  CTI52_01250 (BcsA) [ATQ86554.1]
  CTI52_00790 [ATQ86470.1]
  CTI52_08940 [ATQ87968.1]
  CTI52_01440 [ATQ86589.1]
  CTI52_16615 [ATQ89379.1]
  CTI52_01200 (BcsA) [ATQ86544.1]
  CTI52_00725 [ATQ86459.1]
  CTI52_00715 [ATQ86457.1]
  CTI52_08930 [ATQ87966.1]
GT4
  CTI52_17030 [ATQ89446.1]
  CTI52_00735 [ATQ86461.1]
  CTI52_08840 [ATQ87950.1]
  CTI52_00730 [ATQ86460.1]
  CTI52_08935 [ATQ87967.1]
GT4+GT2
  CTI52_23395 [ATQ90591.1]
GT5
  CTI52_01700 [ATQ86639.1]
  CTI52_27245 [ATQ91492.1]
GT9
  CTI52_00750 (fragment) [ATQ91171.1]
  CTI52_16000 [ATQ89267.1]
  CTI52_00770 [ATQ86466.1]
  CTI52_00740 (RfaQ) [ATQ86462.1]
  CTI52_00765 [ATQ86465.1]
GT19
  CTI52_21585 [ATQ90259.1]
GT20
  CTI52_09475 [ATQ88059.1]
GT26
  CTI52_26215 [ATQ91085.1]
  CTI52_08860 [ATQ87954.1]
GT28
  CTI52_22110 (MurG) [ATQ90362.1]
GT30
  CTI52_00720 [ATQ86458.1]
GT35
  CTI52_01705 [ATQ86640.1]
  CTI52_01750 [ATQ86649.1]
  CTI52_27240 [ATQ91491.1]
GT51
  CTI52_21750 (MrcB) [ATQ90291.1]
  CTI52_07065 [ATQ87627.1]
  CTI52_02615 [ATQ86809.1]
  CTI52_01850 [ATQ86667.1]
GT56
  CTI52_26225 [ATQ91087.1]
GT73
  CTI52_00760 [ATQ86464.1]
GT83
  CTI52_01455 [ATQ86592.1]
GT111+GT8
  CTI52_08920 [ATQ87964.1]
GT119
  CTI52_22115 [ATQ90363.1]
  CTI52_18980 [ATQ89794.1]
GT120
  CTI52_26220 [ATQ91086.1]
GT121
  CTI52_00755 [ATQ91172.1]
GTnc
  CTI52_08855 [ATQ87953.1]
  CTI52_08850 [ATQ87952.1]
PL22
  CTI52_05080 [ATQ87264.1]
CE4
  CTI52_12560 [ATQ88623.1]
CE4+GH153
  CTI52_24540 (PgaB) [ATQ91390.1]
CE8
  CTI52_18330 [ATQ89691.1]
CE9
  CTI52_18810 [ATQ89770.1]
CE11
  CTI52_22080 (LpxC) [ATQ90356.1]
CBM34+GH13
  CTI52_20785 [ATQ90123.1]
CBM41+CBM48+GH13
  CTI52_21770 [ATQ90294.1]
CBM48+GH13
  CTI52_27255 [ATQ91494.1]
  CTI52_01690 [ATQ86637.1]
  CTI52_01685 [ATQ86636.1]
CBM50
  CTI52_10140 [ATQ88180.1]
  CTI52_09580 [ATQ88080.1]
  CTI52_05845 [ATQ87410.1]
  CTI52_04735 [ATQ87201.1]
  CTI52_12900 [ATQ88686.1]